Chromatin organisation > nucleosome remodeling > SWI/SNF chromatin remodeling complexes > plant-specific components > component LFR
Cucumis sativus L., MapMan bin assignment (PLAZA 5.0)

Identifier: 12.4.1.3.1
Parent bin: Chromatin organisation > nucleosome remodeling > SWI/SNF chromatin remodeling complexes > plant-specific components

Genes assigned to this bin (1):
- CsaV3_3G012740
